L-histidine biosynthesis in Rodentibacter rarus

Class: Amino-acid biosynthesis. Proteins placed by automatic annotation (unreviewed entries).

Sub-pathway: L-histidine from 5-phospho-alpha-D-ribose 1-diphosphate
Step 1 of 9: ATP phosphoribosyltransferase (EC 2.4.2.17). Genes: hisG (BKK50_08400, A0A1V3IKA6)
  1-(5-phospho-beta-D-ribosyl)-ATP + diphosphate = 5-phospho-alpha-D-ribose 1-diphosphate + ATP [RHEA:18473]
Step 3 of 9: phosphoribosyl-AMP cyclohydrolase (EC 3.5.4.19); phosphoribosyl-ATP diphosphatase (EC 3.6.1.31). Genes: hisI (BKK50_08335, A0A1V3IJD9)
  1-(5-phospho-beta-D-ribosyl)-5'-AMP + H2O = 1-(5-phospho-beta-D-ribosyl)-5-[(5-phospho-beta-D-ribosylamino)methylideneamino]imidazole-4-carboxamide [RHEA:20049]
  1-(5-phospho-beta-D-ribosyl)-ATP + H2O = 1-(5-phospho-beta-D-ribosyl)-5'-AMP + diphosphate + H(+) [RHEA:22828]
Step 4 of 9: 1-(5-phosphoribosyl)-5-[(5-phosphoribosylamino)methylideneamino]imidazole-4-carboxamide isomerase (EC 5.3.1.16). Genes: hisA (BKK50_08350, A0A1V3IJC5)
  1-(5-phospho-beta-D-ribosyl)-5-[(5-phospho-beta-D-ribosylamino)methylideneamino]imidazole-4-carboxamide = 5-[(5-phospho-1-deoxy-D-ribulos-1-ylimino)methylamino]-1-(5-phospho-beta-D-ribosyl)imidazole-4-carboxamide [RHEA:15469]
Step 5 of 9: imidazole glycerol-phosphate synthase (EC 4.3.2.10). Genes: hisF (BKK50_08345, A0A1V3IKA2)
  5-[(5-phospho-1-deoxy-D-ribulos-1-ylimino)methylamino]-1-(5-phospho-beta-D-ribosyl)imidazole-4-carboxamide + L-glutamine = D-erythro-1-(imidazol-4-yl)glycerol 3-phosphate + 5-amino-1-(5-phospho-beta-D-ribosyl)imidazole-4-carboxamide + L-glutamate + H(+) [RHEA:24793]
Step 5 of 9: imidazole glycerol-phosphate synthase (EC 4.3.2.10); glutaminase (EC 3.5.1.2). Genes: hisH (BKK50_08360, A0A1V3IJG2)
  5-[(5-phospho-1-deoxy-D-ribulos-1-ylimino)methylamino]-1-(5-phospho-beta-D-ribosyl)imidazole-4-carboxamide + L-glutamine = D-erythro-1-(imidazol-4-yl)glycerol 3-phosphate + 5-amino-1-(5-phospho-beta-D-ribosyl)imidazole-4-carboxamide + L-glutamate + H(+) [RHEA:24793]
  L-glutamine + H2O = L-glutamate + NH4(+) [RHEA:15889]
Step 6 of 9: imidazoleglycerol-phosphate dehydratase (EC 4.2.1.19); histidinol-phosphatase (EC 3.1.3.15). Genes: hisB (BKK50_08370, A0A1V3IKF8)
  D-erythro-1-(imidazol-4-yl)glycerol 3-phosphate = 3-(imidazol-4-yl)-2-oxopropyl phosphate + H2O [RHEA:11040]
  L-histidinol phosphate + H2O = L-histidinol + phosphate [RHEA:14465]
Step 7 of 9: histidinol-phosphate transaminase (EC 2.6.1.9). Genes: hisC (BKK50_08375, A0A1V3IJZ0), hisC (BKK50_00775, A0A1V3IRZ1)
  L-histidinol phosphate + 2-oxoglutarate = 3-(imidazol-4-yl)-2-oxopropyl phosphate + L-glutamate [RHEA:23744]
Step 9 of 9: histidinol dehydrogenase (EC 1.1.1.23). Genes: hisD (BKK50_08385, A0A1V3IJL4)
  L-histidinol + 2 NAD(+) + H2O = L-histidine + 2 NADH + 3 H(+) [RHEA:20641]
